Cell cycle organisation > DNA replication > elongation > DNA-tracking platform > PCNA sliding clamp loader complex > component RFC5
Malus domestica, MapMan bin assignment (PLAZA 5.0)

Identifier: 13.2.3.4.2.5
Parent bin: Cell cycle organisation > DNA replication > elongation > DNA-tracking platform > PCNA sliding clamp loader complex

Genes assigned to this bin (2):
- MD00G1028800
- MD15G1345300
